Pathway: Cyanoamino acid metabolism - Pseudomonas parafulva
KEGG pathway ppv00460
Organism: Pseudomonas parafulva (Prokaryotes > Bacteria > other Gammaproteobacteria > Pseudomonas)
The steps and any description are KEGG's general ones. This genome's genes are matched to them by orthology.
Class: Metabolism > Metabolism of other amino acids

[Reactions]
- L-Asparagine => L-Aspartate. L-Asparagine + H2O <=> L-Aspartate + Ammonia (R00485, EC 3.5.1.1). Catalysed by L-asparaginase: NJ69_16085.
- 3-Cyano-L-alanine => gamma-Glutamyl-beta-cyanoalanine. 3-Cyano-L-alanine + L-Glutamate <=> gamma-Glutamyl-beta-cyanoalanine + H2O (R03970, EC 2.3.2.2). Catalysed by gamma-glutamyltranspeptidase / glutathione hydrolase: NJ69_00125, NJ69_05585, NJ69_19960.
- 3-Aminopropiononitrile => gamma-Glutamyl-beta-aminopropiononitrile. 3-Aminopropiononitrile + L-Glutamate <=> gamma-Glutamyl-beta-aminopropiononitrile + H2O (R03971, EC 2.3.2.2). Catalysed by gamma-glutamyltranspeptidase / glutathione hydrolase: NJ69_00125, NJ69_05585, NJ69_19960.
- Dhurrin => (S)-4-Hydroxymandelonitrile. Dhurrin + H2O <=> (S)-4-Hydroxymandelonitrile + beta-D-Glucose (R10035, EC 3.2.1.21). Catalysed by beta-glucosidase: NJ69_13005.
- Glycine <=> L-Serine. 5,10-Methylenetetrahydrofolate + Glycine + H2O <=> Tetrahydrofolate + L-Serine (R00945, EC 2.1.2.1). Catalysed by glycine hydroxymethyltransferase: glyA (NJ69_16960), glyA (NJ69_14860).
- Glycine => Hydrogen cyanide. Glycine + 2 Acceptor <=> Hydrogen cyanide + CO2 + 2 Reduced acceptor (R05704, EC 1.4.99.5). Catalysed by hydrogen cyanide synthase HcnA: NJ69_19230; hydrogen cyanide synthase HcnB: NJ69_19235; hydrogen cyanide synthase HcnC: NJ69_19240.
- Prunasin => Mandelonitrile. Prunasin + H2O <=> Mandelonitrile + D-Glucose (R02558, EC 3.2.1.21). Catalysed by beta-glucosidase: NJ69_13005.
- Amygdalin => Prunasin. Prunasin + D-Glucose <=> Amygdalin + H2O (R02985, EC 3.2.1.21). Catalysed by beta-glucosidase: NJ69_13005.
- Lotaustralin => (2R)-2-Hydroxy-2-methylbutanenitrile. Lotaustralin + H2O <=> (2R)-2-Hydroxy-2-methylbutanenitrile + beta-D-Glucose (R10039, EC 3.2.1.21). Catalysed by beta-glucosidase: NJ69_13005.
- Linamarin => Acetone cyanohydrin. Linamarin + H2O <=> Acetone cyanohydrin + beta-D-Glucose (R10040, EC 3.2.1.21). Catalysed by beta-glucosidase: NJ69_13005.
